Organism: Davidia involucrata
Source: MapMan bin assignment (PLAZA 5.0)

Genes assigned to this bin (2):
- Dinv04803
- Dinv05368

MapMan bin: Photosynthesis > calvin cycle > ribose 5-phosphate isomerase
Identifier: 1.2.9
Parent bin: Photosynthesis > calvin cycle
